Organism: Pacificibacter maritimus. Proteins placed by automatic annotation (unreviewed entries).

Sub-pathway: isopentenyl diphosphate from 1-deoxy-D-xylulose 5-phosphate
Step 1 of 6: 1-deoxy-D-xylulose-5-phosphate reductoisomerase (EC 1.1.1.267). Genes: dxr (EDD53_0588, A0A3N4UVG8)
  2-C-methyl-D-erythritol 4-phosphate + NADP(+) = 1-deoxy-D-xylulose 5-phosphate + NADPH + H(+) [RHEA:13717]
Step 3 of 6: 4-(cytidine 5'-diphospho)-2-C-methyl-D-erythritol kinase (EC 2.7.1.148). Genes: ispE (EDD53_1957, A0A3N4UMG6)
  4-CDP-2-C-methyl-D-erythritol + ATP = 4-CDP-2-C-methyl-D-erythritol 2-phosphate + ADP + H(+) [RHEA:18437]
Step 4 of 6: 2-C-methyl-D-erythritol 2,4-cyclodiphosphate synthase (EC 4.6.1.12); 2-C-methyl-D-erythritol 4-phosphate cytidylyltransferase (EC 2.7.7.60). Genes: ispDF (EDD53_0511, A0A3N4ULS4)
  4-CDP-2-C-methyl-D-erythritol 2-phosphate = 2-C-methyl-D-erythritol 2,4-cyclic diphosphate + CMP [RHEA:23864]
  2-C-methyl-D-erythritol 4-phosphate + CTP + H(+) = 4-CDP-2-C-methyl-D-erythritol + diphosphate [RHEA:13429]
Step 5 of 6: (E)-4-hydroxy-3-methylbut-2-enyl-diphosphate synthase (flavodoxin) (EC 1.17.7.3). Genes: ispG (EDD53_0867, A0A3N4VD10)
  (2E)-4-hydroxy-3-methylbut-2-enyl diphosphate + oxidized [flavodoxin] + H2O + 2 H(+) = 2-C-methyl-D-erythritol 2,4-cyclic diphosphate + reduced [flavodoxin] [RHEA:43604]
Step 6 of 6: 4-hydroxy-3-methylbut-2-enyl diphosphate reductase (EC 1.17.7.4). Genes: ispH (EDD53_2816, A0A3N4U8C3)
  dimethylallyl diphosphate + 2 oxidized [2Fe-2S]-[ferredoxin] + H2O = (2E)-4-hydroxy-3-methylbut-2-enyl diphosphate + 2 reduced [2Fe-2S]-[ferredoxin] + 2 H(+) [RHEA:24825]
  isopentenyl diphosphate + 2 oxidized [2Fe-2S]-[ferredoxin] + H2O = (2E)-4-hydroxy-3-methylbut-2-enyl diphosphate + 2 reduced [2Fe-2S]-[ferredoxin] + 2 H(+) [RHEA:24488]

Pathway: isopentenyl diphosphate biosynthesis via DXP pathway (isoprenoid biosynthesis) in Pacificibacter maritimus.
